DUMP biosynthesis in Chitinophaga agrisoli

Class: Pyrimidine metabolism. Proteins placed by automatic annotation (unreviewed entries).

Sub-pathway: dUMP from dCTP (dUTP route)
Step 2 of 2: dUTP diphosphatase (EC 3.6.1.23). Genes: dut (F0L74_06360, A0A5B2W2I0)
  dUTP + H2O = dUMP + diphosphate + H(+) [RHEA:10248]
